Organism: Enterococcus ratti. Proteins placed by automatic annotation (unreviewed entries).

Member: phosphatidylglycerol--prolipoprotein diacylglyceryl transferase (EC 2.5.1.145). Genes: lgt (RV14_GL001943, A0A1L8WPJ2)
  L-cysteinyl-[prolipoprotein] + a 1,2-diacyl-sn-glycero-3-phospho-(1'-sn-glycerol) = an S-1,2-diacyl-sn-glyceryl-L-cysteinyl-[prolipoprotein] + sn-glycerol 1-phosphate + H(+) [RHEA:56712]

Pathway: lipoprotein biosynthesis (diacylglyceryl transfer) (protein modification) in Enterococcus ratti.
